# C1-metabolism > tetrahydrofolate synthase

Organism: Chlamydomonas reinhardtii
Source: MapMan bin assignment (MapMan 3, JGI v5.5)

Genes assigned to this bin (4):
- CHLRE_05g239151v5 (uncharacterized protein)
- CHLRE_03g176800v5 (uncharacterized protein)
- CHLRE_05g239067v5 (uncharacterized protein)
- CHLRE_05g239100v5 (uncharacterized protein)

Identifier: 25.8
Parent bin: C1-metabolism
